16bestgem Nannochloropsis gaditana: NAD salvage pathway V (PNC V cycle)
Organism: Microchloropsis gaditana
4 reactions and 6 genes.

1. Nicotinamide amidohydrolase
   nicotinamide + H2O -> ammonium + nicotinate  (cytosol)
   Genes: Naga_100024g63

2. Nicotinate D-ribonucleotide:pyrophosphate phosphoribosyltransferase
   nicotinate + 5-phospho-α-D-ribose 1-diphosphate + ATP + H2O -> β-nicotinate D-ribonucleotide + diphosphate + ADP + phosphate  (cytosol)
   Genes: Naga_100003g176

3. nicotinate-nucleotide adenylyltransferase
   β-nicotinate D-ribonucleotide + ATP + H+ -> nicotinate adenine dinucleotide + diphosphate  (cytosol)
   Genes: (Naga_101068g1) or (Naga_100155g5) or (Naga_100032g31)

4. Glutamine-dependent NAD(+) synthetase
   ATP + nicotinate adenine dinucleotide + L-glutamine + H2O -> H+ + L-glutamate + AMP + diphosphate + NAD+  (cytosol)
   Genes: Naga_100061g20